Histidine biosynthesis in Terribacillus goriensis MP602

Genome GCF_000725365.1 (Bacilli); 10 of 11 orthologous groups present.

- PrsA, Phosphoribosylpyrophosphate synthetase (COG0462; EC 2.7.6.1): GZ22_RS10980 (WP_038562447.1, 315 aa)
  D-ribose 5-phosphate + ATP = 5-phospho-alpha-D-ribose 1-diphosphate + AMP + H(+)
- HisG, ATP phosphoribosyltransferase (COG0040; EC 2.4.2.17): GZ22_RS07420 (WP_038560643.1, 206 aa)
  1-(5-phospho-beta-D-ribosyl)-ATP + diphosphate = 5-phospho-alpha-D-ribose 1-diphosphate + ATP
- HisI2, Phosphoribosyl-ATP pyrophosphohydrolase (COG0140; EC 3.6.1.31): GZ22_RS07445 (WP_038560656.1, 216 aa)
  1-(5-phospho-beta-D-ribosyl)-ATP + H2O = 1-(5-phospho-beta-D-ribosyl)-5'-AMP + diphosphate + H(+)
- HisI1, Phosphoribosyl-AMP cyclohydrolase (COG0139; EC 3.5.4.19): GZ22_RS07445 (WP_038560656.1, 216 aa)
  1-(5-phospho-beta-D-ribosyl)-5'-AMP + H2O = 1-(5-phospho-beta-D-ribosyl)-5-[(5-phospho-beta-D-ribosylamino)methylideneamino]imidazole-4-carboxamide
- HisA, Phosphoribosylformimino-5-aminoimidazole carboxamide ribonucleotide (ProFAR) isomerase (COG0106; EC 5.3.1.16): GZ22_RS13505 (WP_038563496.1, 251 aa)
  1-(5-phospho-beta-D-ribosyl)-5-[(5-phospho-beta-D-ribosylamino)methylideneamino]imidazole-4-carboxamide = 5-[(5-phospho-1-deoxy-D-ribulos-1-ylimino)methylamino]-1-(5-phospho-beta-D-ribosyl)imidazole-4-carboxamide
- HisF, Imidazole glycerol-phosphate, synthase subunit (COG0107; EC 4.3.2.10): GZ22_RS07440 (WP_038560653.1, 252 aa)
  5-[(5-phospho-1-deoxy-D-ribulos-1-ylimino)methylamino]-1-(5-phospho-beta-D-ribosyl)imidazole-4-carboxamide + L-glutamine = D-erythro-1-(imidazol-4-yl)glycerol 3-phosphate + 5-amino-1-(5-phospho-beta-D-ribosyl)imidazole-4-carboxamide + L-glutamate + H(+)
- HisH, Imidazole glycerol-phosphate synthase, glutamine amidotransferase subunit (COG0118; EC 4.3.2.10): GZ22_RS07435 (WP_038560650.1, 207 aa)
  5-[(5-phospho-1-deoxy-D-ribulos-1-ylimino)methylamino]-1-(5-phospho-beta-D-ribosyl)imidazole-4-carboxamide + L-glutamine = D-erythro-1-(imidazol-4-yl)glycerol 3-phosphate + 5-amino-1-(5-phospho-beta-D-ribosyl)imidazole-4-carboxamide + L-glutamate + H(+)
- HisB2, Imidazole glycerol-phosphate dehydratase (COG0131; EC 4.2.1.19): GZ22_RS07430 (WP_038560647.1, 195 aa)
  D-erythro-1-(imidazol-4-yl)glycerol 3-phosphate = 3-(imidazol-4-yl)-2-oxopropyl phosphate + H2O
- HIS2, Histidinol phosphatase, PHP family (COG1387; EC 3.1.3.15): GZ22_RS00930 (WP_038557802.1, 269 aa), GZ22_RS07410 (WP_038560639.1, 275 aa), GZ22_RS10220 (WP_038562089.1, 571 aa), GZ22_RS11450 (WP_038562635.1, 271 aa), GZ22_RS14015 (WP_038563750.1, 265 aa)
  L-histidinol phosphate + H2O = L-histidinol + phosphate
- HisD, Histidinol dehydrogenase (COG0141; EC 1.1.1.23): GZ22_RS07425 (WP_038560645.1, 424 aa)
  L-histidinol + 2 NAD(+) + H2O = L-histidine + 2 NADH + 3 H(+)
Not found in this genome: HisB1/GmhB (COG0241)
